Mycobactin biosynthesis in Streptomyces echinatus

Class: Siderophore biosynthesis. Proteins placed by automatic annotation (unreviewed entries).

Other members. Genes: FHS34_004490 (A0A7W9PW09), FHS34_005485 (A0A7W9PYD4), FHS34_000218 (A0A7W9UN20)
